Iron-sulfur cluster biosynthesis in Noviherbaspirillum denitrificans

Class: Cofactor biosynthesis. Proteins placed by automatic annotation (unreviewed entries).

Member: cysteine desulfurase (EC 2.8.1.7). Genes: iscS (AYR66_25175, A0A254TJA9)
  (sulfur carrier)-H + L-cysteine = (sulfur carrier)-SH + L-alanine [RHEA:43892]
